MapMan bin: Amino acid metabolism > amino acid degradation > arginine > urease accessory protein activities
Species: Solanum lycopersicum
Database: MapMan bin assignment (MapMan store resource 539)
Identifier: 4.6.1.3
Parent bin: Amino acid metabolism > amino acid degradation > arginine
Child terms with annotated genes: Amino acid metabolism > amino acid degradation > arginine > urease accessory protein activities > urease accessory protein (ureD) (1); Amino acid metabolism > amino acid degradation > arginine > urease accessory protein activities > urease accessory protein (ureF) (1); Amino acid metabolism > amino acid degradation > arginine > urease accessory protein activities > urease accessory protein (ureG) (1)

Amino acid metabolism > amino acid degradation > arginine > urease accessory protein activities > urease accessory protein (ureD) (1):
ureD

Amino acid metabolism > amino acid degradation > arginine > urease accessory protein activities > urease accessory protein (ureF) (1):
ureF

Amino acid metabolism > amino acid degradation > arginine > urease accessory protein activities > urease accessory protein (ureG) (1):
LOC101244151
